Gut microbiome atlas model msp_0879: Propanoate metabolism
Organism: unclassified Faecalibacterium (metagenomic species pangenome msp_0879)
5 reactions.
The model file names no subsystems; reactions are grouped by the subsystem or pathway that their identifiers have in BiGG, VMH, KEGG or MetaCyc, so a group may be only a fragment of its pathway.

- Pyruvate + Malonyl-CoA <-> Acetyl-CoA + Oxaloacetate in the cytosol. Malonyl-CoA:pyruvate carboxyltransferase (EC 2.1.3.1), no gene assigned.
- Glycerone-phosphate -> Phosphate + H+ + 2-Oxopropanal in the cytosol. Glycerone-phosphate phospho-lyase (EC 4.2.3.3), no gene assigned.
- CoA + 2-Oxobutyrate -> Formate + Propionyl-CoA in the cytosol. Acetyl-CoA:formate C-acetyltransferase (EC 2.3.1.54), no gene assigned.
- Phosphate + H+ + Propionyl-CoA <-> CoA + Propionyl phosphate in the cytosol. acetyl-CoA:phosphate acetyltransferase (EC 2.3.1.8), no gene assigned.
- ADP + Propionyl phosphate -> ATP + H+ + Propionate in the cytosol. ATP:acetate phosphotransferase (EC 2.7.2.1, 2.7.2.15), no gene assigned.